Pyrimidine degradation in Blattabacterium Blattella germanica Bge Alboraia

Genome GCF_000022605.2 (Bacteroidota); 1 of 7 orthologous groups present.

- RidA, Enamine deaminase RidA (COG0251; EC 3.5.99.10): BLBBGE_RS03080 (WP_012841137.1, 127 aa)
Not found in this genome: SsuD (COG2141), PncA (COG1335), NfnB (COG0778), YdfG (COG4221), RutF (COG1853), UraA (COG2233)
